Tetrahydrofolate interconversion in Pseudidiomarina taiwanensis

Class: One-carbon metabolism. Proteins placed by automatic annotation (unreviewed entries).

Member: glycine hydroxymethyltransferase (EC 2.1.2.1). Genes: glyA (CWI83_03700, A0A432ZP27)
  (6R)-5,10-methylene-5,6,7,8-tetrahydrofolate + glycine + H2O = (6S)-5,6,7,8-tetrahydrofolate + L-serine [RHEA:15481]
Member: methenyltetrahydrofolate cyclohydrolase (EC 3.5.4.9); methylenetetrahydrofolate dehydrogenase (NADP(+)) (EC 1.5.1.5). Genes: folD (CWI83_04270, A0A432ZK40)
  (6R)-5,10-methenyltetrahydrofolate + H2O = (6R)-10-formyltetrahydrofolate + H(+) [RHEA:23700]
  (6R)-5,10-methylene-5,6,7,8-tetrahydrofolate + NADP(+) = (6R)-5,10-methenyltetrahydrofolate + NADPH [RHEA:22812]
